Vesicle trafficking > post-Golgi trafficking > clathrin coated vesicle (CCV) machinery > TPLATE cargo co-adaptor complex > component CAP1/ECA4
Oryza sativa Kitaake, MapMan bin assignment (PLAZA 5.0)

Identifier: 22.3.1.7.6
Parent bin: Vesicle trafficking > post-Golgi trafficking > clathrin coated vesicle (CCV) machinery > TPLATE cargo co-adaptor complex

Genes assigned to this bin (1):
- OsKitaake03g128300
